Multi-process regulation > Rop-GTPase regulatory system > ROP-activating protein (RopGAP)
Coffea canephora, MapMan bin assignment (PLAZA 5.0)

Identifier: 27.4.2
Parent bin: Multi-process regulation > Rop-GTPase regulatory system

Genes assigned to this bin (6):
Cc01_g05360, Cc01_g09010, Cc01_g20120, Cc02_g39820, Cc06_g06000, Cc10_g15720
